# Arginine biosynthesis - Janibacter melonis
KEGG pathway jme00220
Organism: Janibacter melonis (Prokaryotes > Bacteria > Actinomycetota > Janibacter)
Genes are placed on KEGG's reference pathway by orthology. The organism may not use every step.
Class: Metabolism > Amino acid metabolism

## Ornithine biosynthesis, glutamate => ornithine (module M00028, complete in this genome)
(1) L-Glutamate => N-Acetyl-L-glutamate. Acetyl-CoA + L-Glutamate <=> CoA + N-Acetyl-L-glutamate (R00259, EC 2.3.1.1). Catalysed by amino-acid N-acetyltransferase: EEW87_002780; glutamate N-acetyltransferase / amino-acid N-acetyltransferase: argJ (EEW87_006210); N-acetylglutamate synthase: EEW87_011410.
(2) N-Acetyl-L-glutamate => N-Acetyl-L-glutamate 5-phosphate. ATP + N-Acetyl-L-glutamate <=> ADP + N-Acetyl-L-glutamate 5-phosphate (R02649, EC 2.7.2.8). Catalysed by acetylglutamate kinase: argB (EEW87_006215).
(3) N-Acetyl-L-glutamate 5-phosphate => N-Acetyl-L-glutamate 5-semialdehyde. N-Acetyl-L-glutamate 5-semialdehyde + Orthophosphate + NADP+ <=> N-Acetyl-L-glutamate 5-phosphate + NADPH + H+ (R03443, EC 1.2.1.38). Catalysed by N-acetyl-gamma-glutamyl-phosphate reductase: EEW87_006200.
(4) N-Acetyl-L-glutamate 5-semialdehyde => N-Acetylornithine. N-Acetylornithine + 2-Oxoglutarate <=> N-Acetyl-L-glutamate 5-semialdehyde + L-Glutamate (R02283, EC 2.6.1.11). Catalysed by acetylornithine/N-succinyldiaminopimelate aminotransferase: EEW87_006220.
(5) N-Acetylornithine <=> L-Ornithine. N-Acetylornithine + L-Glutamate <=> L-Ornithine + N-Acetyl-L-glutamate (R02282, EC 2.3.1.35). Catalysed by glutamate N-acetyltransferase / amino-acid N-acetyltransferase: argJ.

## Arginine biosynthesis, ornithine => arginine (module M00844, complete in this genome)
(1) Carbamoyl phosphate + L-Ornithine => L-Citrulline. Carbamoyl phosphate + L-Ornithine <=> Orthophosphate + L-Citrulline (R01398, EC 2.1.3.3). Catalysed by ornithine carbamoyltransferase: argF (EEW87_006225).
(2) L-Citrulline + L-Aspartate => N-(L-Arginino)succinate. ATP + L-Citrulline + L-Aspartate <=> AMP + Diphosphate + N-(L-Arginino)succinate (R01954, EC 6.3.4.5). Catalysed by argininosuccinate synthase: argG (EEW87_005960).
(3) N-(L-Arginino)succinate => L-Arginine + Fumarate. N-(L-Arginino)succinate <=> Fumarate + L-Arginine (R01086, EC 4.3.2.1). Catalysed by argininosuccinate lyase: argH (EEW87_006235).

## Ornithine-ammonia cycle (module M00978, partly present)
(1) Ammonia => L-Glutamine. ATP + L-Glutamate + Ammonia <=> ADP + Orthophosphate + L-Glutamine (R00253, EC 6.3.1.2). Catalysed by glutamine synthetase: EEW87_006100, glnA (EEW87_008785).
(2) L-Glutamine => Carbamoyl phosphate. 2 ATP + L-Glutamine + HCO3- + H2O <=> 2 ADP + Orthophosphate + L-Glutamate + Carbamoyl phosphate (R00575, EC 6.3.5.5). Catalysed by carbamoyl-phosphate synthase large subunit: carB (EEW87_006540); carbamoyl-phosphate synthase small subunit: carA (EEW87_006535).
(3) Carbamoyl phosphate => L-Citrulline. Reaction R01398 (argF), as in step 1 of module M00844.
(4) L-Citrulline => N-(L-Arginino)succinate. Reaction R01954 (argG), as in step 2 of module M00844.
(5) N-(L-Arginino)succinate => L-Arginine. Reaction R01086 (argH), as in step 3 of module M00844.
(6) L-Arginine => CO2 + Ammonia. Reaction R13308. No gene is listed for this step.

## Further reactions
* L-Glutamate <=> Ammonia. L-Glutamate + NAD+ + H2O <=> 2-Oxoglutarate + Ammonia + NADH + H+ (R00243, EC 1.4.1.2). Catalysed by glutamate dehydrogenase: EEW87_004145.
* L-Glutamate <=> Ammonia. L-Glutamate + NADP+ + H2O <=> 2-Oxoglutarate + Ammonia + NADPH + H+ (R00248, EC 1.4.1.4). Catalysed by glutamate dehydrogenase (NADP+): EEW87_015875.
* L-Glutamine => Ammonia. L-Glutamine + H2O <=> L-Glutamate + Ammonia (R00256, EC 3.5.1.2, 6.3.5.5). Catalysed by glutaminase: glsA (EEW87_011510); carbamoyl-phosphate synthase large subunit: carB; carbamoyl-phosphate synthase small subunit: carA; phosphoribosylformylglycinamidine synthase subunit PurQ / glutaminase: purQ (EEW87_013930).
* 2-Oxoglutarate => L-Glutamate. L-Alanine + 2-Oxoglutarate <=> Pyruvate + L-Glutamate (R00258, EC 2.6.1.2). Catalysed by alanine-synthesizing transaminase: EEW87_001840.

## Compounds on the reference map, across all species
CO2; Ammonia; L-Glutamate; 2-Oxoglutarate; L-Aspartate; L-Arginine; L-Glutamine; L-Ornithine; Urea; Fumarate; Carbamoyl phosphate; L-Citrulline; N-Acetylornithine; N-Acetyl-L-glutamate; Urea-1-carboxylate; N-Acetyl-L-glutamate 5-semialdehyde; N-(L-Arginino)succinate; N-Acetyl-L-glutamate 5-phosphate; N-Acetyl-L-citrulline; LysW-L-glutamate; LysW-L-glutamyl 5-phosphate; LysW-L-glutamate 5-semialdehyde; LysW-L-ornithine

## Modules complete in this genome
* Ornithine biosynthesis, glutamate => ornithine (M00028)
* Arginine biosynthesis, ornithine => arginine (M00844)

## Related pathways
* Citrate cycle (TCA cycle); Pyrimidine metabolism; Alanine, aspartate and glutamate metabolism; Arginine and proline metabolism; D-Amino acid metabolism; Nitrogen metabolism
